Pyridoxal 5'-phosphate biosynthesis in Candidatus Halobonum tyrrellensis G22

Class: Cofactor biosynthesis. Proteins placed by automatic annotation (unreviewed entries).

Member: pyridoxal 5'-phosphate synthase (glutamine hydrolyzing) (EC 4.3.3.6). Genes: pdxS (K933_09402, V4HE58)
  aldehydo-D-ribose 5-phosphate + D-glyceraldehyde 3-phosphate + L-glutamine = pyridoxal 5'-phosphate + L-glutamate + phosphate + 3 H2O + H(+) [RHEA:31507]
Member: pyridoxal 5'-phosphate synthase (glutamine hydrolyzing) (EC 4.3.3.6); glutaminase (EC 3.5.1.2). Genes: pdxT (K933_12810, V4GRL5)
  aldehydo-D-ribose 5-phosphate + D-glyceraldehyde 3-phosphate + L-glutamine = pyridoxal 5'-phosphate + L-glutamate + phosphate + 3 H2O + H(+) [RHEA:31507]
  L-glutamine + H2O = L-glutamate + NH4(+) [RHEA:15889]
